AMP biosynthesis via de novo pathway in Oryza barthii

Class: Purine metabolism. Proteins placed by automatic annotation (unreviewed entries).

Sub-pathway: AMP from IMP
Step 1 of 2: adenylosuccinate synthase (EC 6.3.4.4). Genes: PURA (A0A0D3FEH6)
  IMP + L-aspartate + GTP = N(6)-(1,2-dicarboxyethyl)-AMP + GDP + phosphate + 2 H(+) [RHEA:15753]
Step 2 of 2: adenylosuccinate lyase (EC 4.3.2.2). Genes: OBART03G15000 (A0A0D3FHQ1)
  N(6)-(1,2-dicarboxyethyl)-AMP = fumarate + AMP [RHEA:16853]
  (2S)-2-[5-amino-1-(5-phospho-beta-D-ribosyl)imidazole-4-carboxamido]succinate = 5-amino-1-(5-phospho-beta-D-ribosyl)imidazole-4-carboxamide + fumarate [RHEA:23920]
